Organism: Rattus norvegicus (translated from human by orthology)
Evidence: text mining, prediction, high-throughput screens or automatic expansion of pathway diagrams; not curated as such by hand

Text-mined or predicted regulation:
1. Sp1 (Transcription factor Sp1) induces transcription of [this gene product] [ExTRI; PMID 18811981]
2. Tp53 (Cellular tumor antigen p53) induces transcription of [this gene product] [ExTRI, PAZAR, DoRothEA confidence D; PMID 18811981]
3. Transcription factors without a cited paper, each regulates transcription of [this gene product]: A0A8I5ZMQ8, Egr1, Foxa1 [PAZAR, DoRothEA confidence D]

Target: M0R628
Identifier: M0R628